MapMan bin: Photosynthesis > photophosphorylation > chlororespiration > NADH dehydrogenase-like (NDH) complex > lumen subcomplex L
Species: Solanum lycopersicum
Database: MapMan bin assignment (PLAZA 5.0)
Identifier: 1.1.8.1.4
Parent bin: Photosynthesis > photophosphorylation > chlororespiration > NADH dehydrogenase-like (NDH) complex
Child terms with annotated genes: Photosynthesis > photophosphorylation > chlororespiration > NADH dehydrogenase-like (NDH) complex > lumen subcomplex L > component PnsL1 (1); Photosynthesis > photophosphorylation > chlororespiration > NADH dehydrogenase-like (NDH) complex > lumen subcomplex L > component PnsL2/PQL1 (1); Photosynthesis > photophosphorylation > chlororespiration > NADH dehydrogenase-like (NDH) complex > lumen subcomplex L > component PnsL4 (1); Photosynthesis > photophosphorylation > chlororespiration > NADH dehydrogenase-like (NDH) complex > lumen subcomplex L > component PnsL5 (1)

Photosynthesis > photophosphorylation > chlororespiration > NADH dehydrogenase-like (NDH) complex > lumen subcomplex L > component PnsL1 (1):
- LOC101256723 (photosynthetic NDH subunit of lumenal location 1, chloroplastic)

Photosynthesis > photophosphorylation > chlororespiration > NADH dehydrogenase-like (NDH) complex > lumen subcomplex L > component PnsL2/PQL1 (1):
LOC101245163

Photosynthesis > photophosphorylation > chlororespiration > NADH dehydrogenase-like (NDH) complex > lumen subcomplex L > component PnsL4 (1):
Solyc04g054520.3

Photosynthesis > photophosphorylation > chlororespiration > NADH dehydrogenase-like (NDH) complex > lumen subcomplex L > component PnsL5 (1):
LOC101263049
